Glycerophospholipid metabolism in Desulfobacula phenolica

Class: Membrane lipid metabolism. Proteins placed by automatic annotation (unreviewed entries).

Member: glycerol-3-phosphate dehydrogenase [NAD(P)(+)] (EC 1.1.1.94); glycerol-3-phosphate dehydrogenase (NAD(+)) (EC 1.1.1.8). Genes: gpsA (SAMN04487931_105361, A0A1H2GS74)
  sn-glycerol 3-phosphate + NAD(+) = dihydroxyacetone phosphate + NADH + H(+) [RHEA:11092]
  sn-glycerol 3-phosphate + NADP(+) = dihydroxyacetone phosphate + NADPH + H(+) [RHEA:11096]
